KBase model GCF_000018305.1: genome-scale metabolic model of Caldivirga maquilingensis IC-167

The model has 873 reactions, 891 metabolites and 414 genes. Metabolites by compartment: cytosol 831, extracellular space 60.
The model file names no subsystems; reactions are grouped by the subsystem or pathway that their identifiers have in BiGG, VMH, KEGG or MetaCyc, so a group may be only a fragment of its pathway.

Subsystems (reactions, genes):
- Reactions with no subsystem: 155, 72
- Glycerophospholipid metabolism: 64, 4
- Exchange and demand reactions: 62, 0
- Transport: 47, 40
- Purine metabolism: 37, 23
- Pyrimidine metabolism: 28, 17
- Porphyrin and chlorophyll metabolism: 26, 14
- Phenylalanine, tyrosine and tryptophan biosynthesis: 18, 17
- Lipopolysaccharide biosynthesis: 18, 0
- Fatty acid elongation: 17, 3
- Glycolysis / Gluconeogenesis: 17, 23
- Glycine, serine and threonine metabolism: 16, 18
- Histidine metabolism: 14, 14
- Arginine and proline metabolism: 14, 12
- Folate biosynthesis: 12, 4
- Fatty acid biosynthesis: 12, 5
- Pantothenate and CoA biosynthesis: 11, 7
- Alanine, aspartate and glutamate metabolism: 11, 13
- Nicotinate and nicotinamide metabolism: 11, 11
- Pentose phosphate pathway: 11, 13
- Cysteine and methionine metabolism: 11, 11
- Ubiquinone and other terpenoid-quinone biosynthesis: 11, 4
- Terpenoid backbone biosynthesis: 10, 3
- Valine, leucine and isoleucine degradation: 10, 4
- Lipopolysaccharide Biosynthesis / Recycling: 10, 0
- Riboflavin metabolism: 9, 1
- Valine, leucine and isoleucine biosynthesis: 8, 8
- Amino sugar and nucleotide sugar metabolism: 8, 10
- Galactose metabolism: 8, 11
- Streptomycin biosynthesis: 7, 9
- Oxidative Phosphorylation: 7, 13
- Citrate cycle (TCA cycle): 7, 8
- Transport, Inner Membrane: 7, 8
- Propanoate metabolism: 7, 8
- Thiamine metabolism: 6, 5
- Glyoxylate and dicarboxylate metabolism: 6, 5
- Lysine biosynthesis: 6, 2
- Inorganic Ion Transport and Metabolism: 5, 1
- Inositol phosphate metabolism: 5, 4
- Fatty Acid Degradation: 5, 3
- Pentose and glucuronate interconversions: 5, 7
- Peptidoglycan biosynthesis: 5, 3
- One carbon pool by folate: 5, 1
- Starch and sucrose metabolism: 4, 5
- Methane metabolism: 4, 5
- Fructose and mannose metabolism: 4, 4
- Pyruvate metabolism: 4, 5
- L-lysine biosynthesis V: 4, 4
- Phenylalanine metabolism: 3, 6
- Vitamin B6 metabolism: 3, 6
- beta-Alanine metabolism: 3, 1
- Valine, leucine, and isoleucine metabolism: 3, 2
- Cofactor and Prosthetic Group Biosynthesis: 3, 0
- D-Glutamine and D-glutamate metabolism: 3, 0
- Tyrosine metabolism: 2, 1
- Sulfur metabolism: 2, 2
- Synthesis and degradation of ketone bodies: 2, 2
- superpathway of chorismate metabolism: 2, 1
- Citric Acid Cycle: 2, 3
- Glutathione metabolism: 2, 5
- adenosylcobalamin biosynthesis II (aerobic): 2, 1
- aerobic respiration I (cytochrome c): 2, 5
- Glycerolipid metabolism: 2, 5
- Transport, extracellular: 2, 1
- Lipid A-core biosynthesis (E. coli K-12): 2, 0
- Cell Envelope Biosynthesis: 2, 0
- Biosynthesis of siderophore group nonribosomal peptides: 1, 1
- Alternate Carbon Metabolism: 1, 3
- (aminomethyl)phosphonate degradation: 1, 1
- Cysteine Metabolism: 1, 1
- Transport, Vacuolar: 1, 0
- Purine and Pyrimidine Biosynthesis: 1, 1
- Naphthalene degradation: 1, 1
- Cyanoamino acid metabolism: 1, 1
- Peptidoglycan Metabolism: 1, 1
- Aminobenzoate degradation: 1, 2
- 1,3-propanediol biosynthesis (engineered): 1, 1
- superoxide radicals degradation: 1, 1
- choline-O-sulfate degradation: 1, 1
- Lysine degradation: 1, 0
- Butanoate metabolism: 1, 1
- Polyketide sugar unit biosynthesis: 1, 1
- Oxidoreduction of electron transfer metabolites: 1, 9
- enterobacterial common antigen biosynthesis: 1, 1
- Benzoate degradation: 1, 1
- Carbon fixation in photosynthetic organisms: 1, 1
- Methionine and cysteine metabolism: 1, 1
- Central Metabolism: 1, 3
- Carbon fixation pathways in prokaryotes: 1, 3
- Styrene degradation: 1, 2
- arsenic detoxification (mammals): 1, 1
- superpathway of histidine, purine, and pyrimidine biosynthesis: 1, 1
- Tryptophan metabolism: 1, 2
- sedoheptulose bisphosphate bypass: 1, 2
- superpathway of purine nucleotides de novo biosynthesis II: 1, 1
- beta-alanine biosynthesis II: 1, 1
- superpathway of (Kdo)2-lipid A biosynthesis: 1, 0
- Fatty acid synthesis: 1, 0
- Toluene degradation: 1, 0
- L-lysine biosynthesis I: 1, 0
- Fatty Acid Metabolism: 1, 0
- Nitrogen metabolism: 1, 0
- Teichoic acid biosynthesis: 1, 0
- trehalose biosynthesis I: 1, 0
- Threonine and Lysine Metabolism: 1, 0
- Channel-type facilitator: 1, 0
- Chloroalkane and chloroalkene degradation: 1, 0
- D-Alanine metabolism: 1, 0

Biomass reaction GramNegativeBiomass auto biomass: 35.5403 H2O + 40.1102 ATP + 0.00309647 NAD + 0.00309647 NADP + 0.00309647 CoA + 0.00309647 FAD + 0.00309647 Pyridoxal phosphate + 0.00309647 S-Adenosyl-L-methionine + 0.219088 L-Glutamate + 0.00309647 Heme + 0.00309647 Mn2+ + 0.50987 Glycine + 0.00309647 Zn2+ + 0.427934 L-Alanine + 0.135407 GTP + 0.285438 L-Lysine + 0.200831 L-Aspartate + 0.00309647 GSH + 0.00309647 Sulfate + 0.246697 L-Arginine + 0.0841036 CTP + 0.219088 L-Glutamine + 0.179456 L-Serine + 0.00309647 TPP + 0.00309647 Cu2+ + 0.127801 L-Methionine + 0.0908319 UTP + 0.00309647 Ca2+ + 0.0472019 L-Tryptophan + 0.154519 L-Phenylalanine + 0.120677 L-Tyrosine + 0.0761465 L-Cysteine + 0.00309647 Tetrahydrofolate + 0.00309647 Cl- + 0.375389 L-Leucine + 0.0182328 dATP + 0.00309647 Putrescine + 0.0792636 L-Histidine + 0.184355 L-Proline + 0.200831 L-Asparagine + 0.00309647 Co2+ + 0.352233 L-Valine + 0.211073 L-Threonine + 0.00309647 Calomide + 0.00309647 10-Formyltetrahydrofolate + 0.00309647 K+ + 0.00309647 Riboflavin + 0.0138108 dGTP + 0.00309647 Mg + 0.00309647 Spermidine + 0.241799 L-Isoleucine + 0.00309647 5-Methyltetrahydrofolate + 0.0138108 dCTP + 0.0182328 TTP + 0.00309647 Siroheme + 0.0250106 Bactoprenyl diphosphate + 0.00309647 Fe2+ + 0.00309647 fe3 + 0.00309647 ACP + 0.00309647 2-Demethylmenaquinone 8 + 0.0250106 core oligosaccharide lipid A + 0.00309647 Menaquinone 8 + 0.010648 phosphatidylethanolamine dioctadecanoyl + 0.010648 Phosphatidylglycerol dioctadecanoyl + 0.00309647 Ubiquinone-8 + 0.0250106 Peptidoglycan polymer (n subunits) + 0.010648 Diisoheptadecanoylphosphatidylethanolamine + 0.010648 Dianteisoheptadecanoylphosphatidylethanolamine + 0.010648 Diisoheptadecanoylphosphatidylglycerol + 0.010648 Dianteisoheptadecanoylphosphatidylglycerol + 0.010648 Stearoylcardiolipin (B. subtilis) + 0.010648 Isoheptadecanoylcardiolipin (B. subtilis) + 0.010648 Anteisoheptadecanoylcardiolipin (B. subtilis) + Protein biosynthesis + DNA replication + RNA transcription => 40 ADP + 39.9969 Phosphate + 0.484605 PPi + 40 H+ + 0.00309647 Dimethylbenzimidazole + 0.00309647 Cobinamide + Biomass + 0.00309647 apo-ACP + 0.0250106 Peptidoglycan polymer (n-1 subunits)